# Arginine and proline metabolism - Pyrobaculum neutrophilum
KEGG pathway tne00330
Organism: Pyrobaculum neutrophilum (Prokaryotes > Archaea > Thermoproteota > Pyrobaculum)
The steps and any description are KEGG's general ones. This genome's genes are matched to them by orthology.
Class: Metabolism > Amino acid metabolism

Polyamine biosynthesis, arginine => agmatine => putrescine => spermidine (module M00133, partly present)
1) L-Arginine => Agmatine. Reaction R00566. No gene is listed for this step.
2) Agmatine => Putrescine. Agmatine + H2O <=> Putrescine + Urea (R01157, EC 3.5.3.11). Catalysed by agmatinase: Tneu_1431.
3) New starting compound: S-Adenosyl-L-methionine => S-Adenosylmethioninamine. S-Adenosyl-L-methionine + H+ <=> S-Adenosylmethioninamine + CO2 (R00178, EC 4.1.1.50). Catalysed by S-adenosylmethionine decarboxylase: Tneu_0611, Tneu_0734.
4) S-Adenosylmethioninamine + Putrescine => Spermidine. S-Adenosylmethioninamine + Putrescine <=> 5'-Methylthioadenosine + Spermidine (R01920, EC 2.5.1.16). Catalysed by spermidine synthase: Tneu_0239.

Further reactions
- (S)-1-Pyrroline-5-carboxylate <=> L-Proline. L-Proline + NADP+ <=> (S)-1-Pyrroline-5-carboxylate + NADPH + H+ (R01251, EC 1.5.1.2). Catalysed by pyrroline-5-carboxylate reductase: Tneu_0782.
- (S)-1-Pyrroline-5-carboxylate <=> L-Proline. L-Proline + NAD+ <=> (S)-1-Pyrroline-5-carboxylate + NADH + H+ (R01248, EC 1.5.1.2). Catalysed by pyrroline-5-carboxylate reductase: Tneu_0782.
- Creatinine <=> Creatine. Creatinine + H2O <=> Creatine (R01884, EC 3.5.2.10). Catalysed by creatinine amidohydrolase: Tneu_1744.
- N-Methylhydantoin <=> N-Carbamoylsarcosine. ATP + N-Methylhydantoin + 2 H2O <=> ADP + Orthophosphate + N-Carbamoylsarcosine (R03187, EC 3.5.2.14). Catalysed by N-methylhydantoinase A: Tneu_0466; N-methylhydantoinase B: Tneu_0467.
- L-1-Pyrroline-3-hydroxy-5-carboxylate => Hydroxyproline. Hydroxyproline + NAD+ <=> L-1-Pyrroline-3-hydroxy-5-carboxylate + NADH + H+ (R03291, EC 1.5.1.2). Catalysed by pyrroline-5-carboxylate reductase: Tneu_0782.
- L-1-Pyrroline-3-hydroxy-5-carboxylate => Hydroxyproline. Hydroxyproline + NADP+ <=> L-1-Pyrroline-3-hydroxy-5-carboxylate + NADPH + H+ (R03293, EC 1.5.1.2). Catalysed by pyrroline-5-carboxylate reductase: Tneu_0782.
- L-erythro-4-Hydroxyglutamate => (4R)-4-Hydroxy-2-oxoglutarate. L-erythro-4-Hydroxyglutamate + 2-Oxoglutarate <=> (4R)-4-Hydroxy-2-oxoglutarate + L-Glutamate (R05052, EC 2.6.1.1). Catalysed by aspartate aminotransferase: Tneu_0810, Tneu_1411.
- D-Proline => 1-Pyrroline-2-carboxylate. D-Proline + Acceptor <=> 1-Pyrroline-2-carboxylate + Reduced acceptor (R09496, EC 1.5.99.13). Catalysed by D-proline dehydrogenase: Tneu_1260.
